Benzoate degradation in unclassified Succinivibrionaceae (metagenomic species pangenome msp_1463)
Subsystem of Gut microbiome atlas model msp_1463, a genome-scale metabolic model of unclassified Succinivibrionaceae (metagenomic species pangenome msp_1463). It holds 4 reactions.
The model file names no subsystems; reactions are grouped by the subsystem or pathway that their identifiers have in BiGG, VMH, KEGG or MetaCyc, so a group may be only a fragment of its pathway.

- 4-Carboxy-4-hydroxy-2-oxoadipate => Pyruvate + Oxaloacetate in the cytosol. 4-Hydroxy-4-carboxymethyl-2-oxoglutarate pyruvate-lyase (EC 4.1.3.17), no gene assigned.
- 2 Pyruvate => Parapyruvate in the cytosol. 4-Hydroxy-4-methyl-2-oxoglutarate pyruvate-lyase (EC 4.1.3.17), no gene assigned.
- NADPH + H+ + Acetoacetyl-CoA => NADP + (S)-3-Hydroxybutyryl-CoA in the cytosol. (S)-3-Hydroxybutanoyl-CoA:NADP+ oxidoreductase (EC 1.1.1.157), no gene assigned.
- H+ + 4-Carboxymuconolactone <=> CO2 + 3-oxoadipate-enol-lactone in the cytosol. 4-Carboxymuconolactone carboxy-lyase (EC 4.1.1.44), no gene assigned.